A KEGG organism pathway
Organism: Polynucleobacter yangtzensis (Prokaryotes > Bacteria > Betaproteobacteria > Polynucleobacter)
Projected from a reference pathway through KEGG orthologs, so not all of it need apply to this organism.

Reaction sequence 1:
Step 1: Oxaloacetate => Phosphoenolpyruvate. GTP + Oxaloacetate <=> GDP + Phosphoenolpyruvate + CO2 (R00431, EC 4.1.1.32). Catalysed by phosphoenolpyruvate carboxykinase (GTP): pckG (PKF023_19130). Alternatively: ITP + Oxaloacetate <=> IDP + Phosphoenolpyruvate + CO2 (R00726, EC 4.1.1.32). Catalysed by phosphoenolpyruvate carboxykinase (GTP): pckG.
Step 2: Phosphoenolpyruvate <=> 2-Phospho-D-glycerate. 2-Phospho-D-glycerate <=> Phosphoenolpyruvate + H2O (R00658, EC 4.2.1.11). Catalysed by enolase 1/2/3: eno (PKF023_09780).
Step 3: 2-Phospho-D-glycerate <=> 3-Phospho-D-glycerate (R01518, EC 5.4.2.11). Catalysed by 2,3-bisphosphoglycerate-dependent phosphoglycerate mutase: gpmA (PKF023_18020); 2,3-bisphosphoglycerate-dependent phosphoglycerate mutase: gpmB (PKF023_18950).
Step 4: 3-Phospho-D-glycerate <=> 3-Phospho-D-glyceroyl phosphate. ATP + 3-Phospho-D-glycerate <=> ADP + 3-Phospho-D-glyceroyl phosphate (R01512, EC 2.7.2.3). Catalysed by phosphoglycerate kinase: pgk (PKF023_16610).
Step 5: 3-Phospho-D-glyceroyl phosphate <=> D-Glyceraldehyde 3-phosphate. D-Glyceraldehyde 3-phosphate + Orthophosphate + NAD+ <=> 3-Phospho-D-glyceroyl phosphate + NADH + H+ (R01061, EC 1.2.1.12). Catalysed by glyceraldehyde 3-phosphate dehydrogenase (phosphorylating): hexC (PKF023_02370).
Step 6: D-Glyceraldehyde 3-phosphate <=> Glycerone phosphate (R01015, EC 5.3.1.1). Catalysed by triosephosphate isomerase (TIM): tpiA (PKF023_10530).
Step 7: Glycerone phosphate + D-Glyceraldehyde 3-phosphate <=> D-Fructose 1,6-bisphosphate. D-Fructose 1,6-bisphosphate <=> Glycerone phosphate + D-Glyceraldehyde 3-phosphate (R01068, EC 4.1.2.13). Catalysed by fructose-bisphosphate aldolase, class II: cbbA (PKF023_16590).
Step 8: D-Fructose 1,6-bisphosphate => D-Fructose 6-phosphate. D-Fructose 1,6-bisphosphate + H2O <=> D-Fructose 6-phosphate + Orthophosphate (R00762, EC 3.1.3.11). Catalysed by fructose-1,6-bisphosphatase I: fbp (PKF023_12560).

Reaction sequence 2:
Step 1: Pyruvate + Thiamin diphosphate => 2-(alpha-Hydroxyethyl)thiamine diphosphate. Pyruvate + Thiamin diphosphate <=> 2-(alpha-Hydroxyethyl)thiamine diphosphate + CO2 (R00014, EC 1.2.4.1). Catalysed by pyruvate dehydrogenase E1 component: aceE (PKF023_07720).
Step 2: 2-(alpha-Hydroxyethyl)thiamine diphosphate + Enzyme N6-(lipoyl)lysine <=> [Dihydrolipoyllysine-residue acetyltransferase] S-acetyldihydrolipoyllysine + Thiamin diphosphate (R03270, EC 1.2.4.1). Catalysed by pyruvate dehydrogenase E1 component: aceE.
Step 3: [Dihydrolipoyllysine-residue acetyltransferase] S-acetyldihydrolipoyllysine <=> Acetyl-CoA + Enzyme N6-(dihydrolipoyl)lysine. Acetyl-CoA + Enzyme N6-(dihydrolipoyl)lysine <=> CoA + [Dihydrolipoyllysine-residue acetyltransferase] S-acetyldihydrolipoyllysine (R02569, EC 2.3.1.12). Catalysed by pyruvate dehydrogenase E2 component (dihydrolipoyllysine-residue acetyltransferase): pdhB (PKF023_07730).
* Alternative to steps 1-3: Pyruvate => Acetyl-CoA. Pyruvate + CoA + NAD+ <=> Acetyl-CoA + CO2 + NADH + H+ (R00209, EC 1.2.1.104). Catalysed by pyruvate dehydrogenase E1 component: aceE; dihydrolipoyl dehydrogenase: lpd (PKF023_07740), odhL (PKF023_08720); pyruvate dehydrogenase E2 component (dihydrolipoyllysine-residue acetyltransferase): pdhB.
Step 4: Enzyme N6-(dihydrolipoyl)lysine <=> Enzyme N6-(lipoyl)lysine. Enzyme N6-(dihydrolipoyl)lysine + NAD+ <=> Enzyme N6-(lipoyl)lysine + NADH + H+ (R07618, EC 1.8.1.4). Catalysed by dihydrolipoyl dehydrogenase: lpd, odhL.

Reaction sequence 3 (genes listed for only part of it):
Step 1: alpha-D-Glucose => alpha-D-Glucose 6-phosphate. Reaction R01786 or R02189 or R09085. No gene is listed for this step.
Step 2: alpha-D-Glucose 6-phosphate <=> D-Fructose 6-phosphate (R13199, EC 5.3.1.9). Catalysed by glucose-6-phosphate isomerase: pgi1 (PKF023_10910).
Step 3: D-Fructose 6-phosphate => D-Fructose 1,6-bisphosphate. Reaction R00756 or R05805. No gene is listed for this step.
Step 4: D-Fructose 1,6-bisphosphate <=> Glycerone phosphate + D-Glyceraldehyde 3-phosphate. Reaction R01068 (cbbA), as in step 7 of reaction sequence 1.
Step 5: Glycerone phosphate <=> D-Glyceraldehyde 3-phosphate. Reaction R01015 (tpiA), as in step 6 of reaction sequence 1.
Step 6: D-Glyceraldehyde 3-phosphate <=> 3-Phospho-D-glyceroyl phosphate. Reaction R01061 (hexC), as in step 5 of reaction sequence 1.
Step 7: 3-Phospho-D-glyceroyl phosphate <=> 3-Phospho-D-glycerate. Reaction R01512 (pgk), as in step 4 of reaction sequence 1.
Step 8: 3-Phospho-D-glycerate <=> 2-Phospho-D-glycerate. Reaction R01518 (gpmA, gpmB), as in step 3 of reaction sequence 1.
Step 9: 2-Phospho-D-glycerate <=> Phosphoenolpyruvate. Reaction R00658 (eno), as in step 2 of reaction sequence 1.
Step 10: Phosphoenolpyruvate => Pyruvate. ATP + Pyruvate <=> ADP + Phosphoenolpyruvate (R00200, EC 2.7.1.40). Catalysed by pyruvate kinase: pyk (PKF023_16600).

Further reactions:
* alpha-D-Glucose 6-phosphate <=> beta-D-Glucose 6-phosphate (R02739, EC 5.3.1.9). Catalysed by glucose-6-phosphate isomerase: pgi1.
* alpha-D-Glucose 6-phosphate <=> beta-D-Fructose 6-phosphate (R02740, EC 5.3.1.9). Catalysed by glucose-6-phosphate isomerase: pgi1.
* Pyruvate <=> Phosphoenolpyruvate. ATP + Pyruvate + H2O <=> AMP + Phosphoenolpyruvate + Orthophosphate (R00199, EC 2.7.9.2). Catalysed by pyruvate, water dikinase: ppsA (PKF023_05800).
* Acetate => Acetyl-CoA. ATP + Acetate + CoA <=> AMP + Diphosphate + Acetyl-CoA (R00235, EC 6.2.1.1). Catalysed by acetyl-CoA synthetase: acsA (PKF023_11040).
* D-Glucose 1-phosphate <=> alpha-D-Glucose 6-phosphate (R00959, EC 5.4.2.2). Catalysed by phosphomannomutase / phosphoglucomutase: pgm (PKF023_10920).

Name of this pathway: Glycolysis / Gluconeogenesis - Polynucleobacter yangtzensis
KEGG pathway pyt00010
Class: Metabolism > Carbohydrate metabolism

Glycolysis is the process of converting glucose into pyruvate and generating small amounts of ATP (energy) and NADH (reducing power). It is a central pathway that produces important precursor metabolites: six-carbon compounds of glucose-6P and fructose-6P and three-carbon compounds of glycerone-P, glyceraldehyde-3P, glycerate-3P, phosphoenolpyruvate, and pyruvate. Acetyl-CoA, another important precursor metabolite, is produced by oxidative decarboxylation of pyruvate. When the enzyme genes of this pathway are examined in completely sequenced genomes, the reaction steps of three-carbon compounds from glycerone-P to pyruvate form a conserved core module, which is found in almost all organisms and which sometimes contains operon structures in bacterial genomes. Gluconeogenesis is a synthesis pathway of glucose from noncarbohydrate precursors. It is essentially a reversal of glycolysis with minor variations of alternative paths.

Modules complete in this genome:
* Glycolysis, core module involving three-carbon compounds (M00002)
* Gluconeogenesis, oxaloacetate => fructose-6P (M00003)
* Pyruvate oxidation, pyruvate => acetyl-CoA (M00307)
